Organism: Oncorhynchus mykiss. Proteins placed by automatic annotation (unreviewed entries).

Sub-pathway: GMP from XMP (L-Gln route)
Step 1 of 1: GMP synthase (glutamine-hydrolyzing) (EC 6.3.5.2). Genes: LOC110503416 (A0A8C7QIM0), LOC110508038 (A0A8C7U1L9)
  XMP + L-glutamine + ATP + H2O = GMP + L-glutamate + AMP + diphosphate + 2 H(+) [RHEA:11680]

Not placed at a step:
Other members. Genes: LOC110508038 (A0A8C7U1H3), LOC110503416 (A0A8K9WQF2)

Pathway: GMP biosynthesis (purine metabolism) in Oncorhynchus mykiss.
